A KEGG organism pathway
Organism: Aquimarina sp. BL5 (Prokaryotes > Bacteria > Bacteroidota > Aquimarina)
Derived from the reference map by orthology, which does not show that the pathway is active here.

Reactions
- UDP-glucose => UDP-glucuronate. UDP-glucose + H2O + 2 NAD+ <=> UDP-glucuronate + 2 NADH + 2 H+ (R00286, EC 1.1.1.22). Catalysed by UDPglucose 6-dehydrogenase: D1818_14300.
- L-Gulonate <=> L-Gulono-1,4-lactone. L-Gulono-1,4-lactone + H2O <=> L-Gulonate (R02933, EC 3.1.1.17). Catalysed by gluconolactonase: D1818_20805.
- D-Glucuronolactone <=> D-Glucarate. D-Glucuronolactone + NAD+ + 2 H2O <=> D-Glucarate + NADH + H+ (R02957, EC 1.2.1.3). Catalysed by aldehyde dehydrogenase (NAD+): D1818_08930.
- 2,5-Dioxopentanoate <=> 2-Oxoglutarate. 2,5-Dioxopentanoate + NADP+ + H2O <=> 2-Oxoglutarate + NADPH + H+ (R00264, EC 1.2.1.26, 1.2.1.3). Catalysed by aldehyde dehydrogenase (NAD+): D1818_08930; 2,5-dioxopentanoate dehydrogenase: D1818_16690.

This pathway is Ascorbate and aldarate metabolism - Aquimarina sp. BL5.
KEGG pathway aqb00053
Class: Metabolism > Carbohydrate metabolism
